One subsystem of EMBL GEMs Crocinitomix catalasitica ATCC 23190, a genome-scale metabolic model of Crocinitomix catalasitica ATCC 23190: 86 reactions and 14 genes.
The model file names no subsystems; reactions are grouped by the subsystem or pathway that their identifiers have in BiGG, VMH, KEGG or MetaCyc, so a group may be only a fragment of its pathway.

1. 1,2 diacylglycerol transport via flipping (periplasm to cytoplasm, n-C12:0)
   1,2-Diacyl-sn-glycerol (didodecanoyl, n-C12:0) [periplasm] => 1,2-Diacyl-sn-glycerol (didodecanoyl, n-C12:0) [cytosol]

2. 1,2 diacylglycerol transport via flipping (periplasm to cytoplasm, n-C14:0)
   1,2-Diacyl-sn-glycerol (ditetradecanoyl, n-C14:0) [periplasm] => 1,2-Diacyl-sn-glycerol (ditetradecanoyl, n-C14:0) [cytosol]

3. 1,2 diacylglycerol transport via flipping (periplasm to cytoplasm, n-C14:1)
   1,2-Diacyl-sn-glycerol (ditetradec-7-enoyl, n-C14:1) [periplasm] => 1,2-Diacyl-sn-glycerol (ditetradec-7-enoyl, n-C14:1) [cytosol]

4. 1,2 diacylglycerol transport via flipping (periplasm to cytoplasm, n-C16:0)
   1,2-Diacyl-sn-glycerol (dihexadecanoyl, n-C16:0) [periplasm] => 1,2-Diacyl-sn-glycerol (dihexadecanoyl, n-C16:0) [cytosol]

5. 1,2 diacylglycerol transport via flipping (periplasm to cytoplasm, n-C16:1)
   1,2-Diacyl-sn-glycerol (dihexadec-9-enoyl, n-C16:1) [periplasm] => 1,2-Diacyl-sn-glycerol (dihexadec-9-enoyl, n-C16:1) [cytosol]

6. 1,2 diacylglycerol transport via flipping (periplasm to cytoplasm, n-C18:0)
   1,2-Diacyl-sn-glycerol (dioctadecanoyl, n-C18:0) [periplasm] => 1,2-Diacyl-sn-glycerol (dioctadecanoyl, n-C18:0) [cytosol]

7. 1,2 diacylglycerol transport via flipping (periplasm to cytoplasm, n-C18:1)
   1,2-Diacyl-sn-glycerol (dioctadec-11-enoyl, n-C18:1) [periplasm] => 1,2-Diacyl-sn-glycerol (dioctadec-11-enoyl, n-C18:1) [cytosol]

8. 2-Acyl-sn-glycero-3-phosphoethanolamine (n-C12:0) transporter via facilitated diffusion (periplasm)
   2-Acyl-sn-glycero-3-phosphoethanolamine (n-C12:0) [periplasm] => 2-Acyl-sn-glycero-3-phosphoethanolamine (n-C12:0) [cytosol]

9. 2-Acyl-sn-glycero-3-phosphoethanolamine (n-C14:0) transporter via facilitated diffusion (periplasm)
   2-Acyl-sn-glycero-3-phosphoethanolamine (n-C14:0) [periplasm] => 2-Acyl-sn-glycero-3-phosphoethanolamine (n-C14:0) [cytosol]

10. 2-Acyl-sn-glycero-3-phosphoethanolamine (n-C14:1) transporter via facilitated diffusion (periplasm)
   2-Acyl-sn-glycero-3-phosphoethanolamine (n-C14:1) [periplasm] => 2-Acyl-sn-glycero-3-phosphoethanolamine (n-C14:1) [cytosol]

11. 2-Acyl-sn-glycero-3-phosphoethanolamine (n-C16:0) transporter via facilitated diffusion (periplasm)
   2-Acyl-sn-glycero-3-phosphoethanolamine (n-C16:0) [periplasm] => 2-Acyl-sn-glycero-3-phosphoethanolamine (n-C16:0) [cytosol]

12. 2-Acyl-sn-glycero-3-phosphoethanolamine (n-C18:0) transporter via facilitated diffusion (periplasm)
   2-Acyl-sn-glycero-3-phosphoethanolamine (n-C18:0) [periplasm] => 2-Acyl-sn-glycero-3-phosphoethanolamine (n-C18:0) [cytosol]

13. 2-Acyl-sn-glycero-3-phosphoglycerol (n-C14:1) transporter via facilitated diffusion (periplasm)
   2-Acyl-sn-glycero-3-phosphoglycerol (n-C14:1) [periplasm] => 2-Acyl-sn-glycero-3-phosphoglycerol (n-C14:1) [cytosol]

14. 2-Acyl-sn-glycero-3-phosphoglycerol (n-C16:0) transporter via facilitated diffusion (periplasm)
   2-Acyl-sn-glycero-3-phosphoglycerol (n-C16:0) [periplasm] => 2-Acyl-sn-glycero-3-phosphoglycerol (n-C16:0) [cytosol]

15. 2-Acyl-sn-glycero-3-phosphoglycerol (n-C16:1) transporter via facilitated diffusion (periplasm)
   2-Acyl-sn-glycero-3-phosphoglycerol (n-C16:1) [periplasm] => 2-Acyl-sn-glycero-3-phosphoglycerol (n-C16:1) [cytosol]

16. 2-Acyl-sn-glycero-3-phosphoglycerol (n-C18:1) transporter via facilitated diffusion (periplasm)
   2-Acyl-sn-glycero-3-phosphoglycerol (n-C18:1) [periplasm] => 2-Acyl-sn-glycero-3-phosphoglycerol (n-C18:1) [cytosol]

17. 2-oxobutanoate transport out via proton symport (periplasm)
   2-Oxobutanoate [cytosol] + H+ [cytosol] => H+ [periplasm] + 2-Oxobutanoate [periplasm]

18. H+/Isovalerate symport (periplasm)
   H+ [periplasm] + 3-Methylbutanoic acid [periplasm] => H+ [cytosol] + 3-Methylbutanoic acid [cytosol]
   Genes: WP_027418106.1

19. Na+/Isovalerate symport (periplasm)
   Sodium [periplasm] + 3-Methylbutanoic acid [periplasm] => Sodium [cytosol] + 3-Methylbutanoic acid [cytosol]
   Genes: WP_027418106.1

20. Acetate reversible transport via proton symport (periplasm)
   Acetate [periplasm] + H+ [periplasm] <=> Acetate [cytosol] + H+ [cytosol]
   Genes: WP_027418106.1

21. Na+/Acetate symport (periplasm)
   Acetate [periplasm] + Sodium [periplasm] <=> Acetate [cytosol] + Sodium [cytosol]
   Genes: WP_027418106.1

22. D-alanyl-D-alanine (DalaDala) transport via ABC system (periplasm)
   ATP [cytosol] + H2O [cytosol] + D-Alanyl-D-alanine [periplasm] => ADP [cytosol] + D-Alanyl-D-alanine [cytosol] + H+ [cytosol] + Phosphate [cytosol]

23. Arsenite transporter via sodium antiport (periplasm)
   Arsenite [cytosol] + Sodium [periplasm] => Sodium [cytosol] + Arsenite [periplasm]
   Genes: WP_035843211.1

24. L-aspartate transport in via proton symport (periplasm)
   L-Aspartate [periplasm] + H+ [periplasm] => L-Aspartate [cytosol] + H+ [cytosol]
   Genes: WP_035846973.1

25. Butyrate transport via proton symport, reversible (periplasm)
   Butyrate (n-C4:0) [periplasm] + H+ [periplasm] <=> Butyrate (n-C4:0) [cytosol] + H+ [cytosol]
   Genes: WP_027418106.1

26. Butyrate transport via sodium symport (periplasm)
   Butyrate (n-C4:0) [periplasm] + Sodium [periplasm] => Butyrate (n-C4:0) [cytosol] + Sodium [cytosol]
   Genes: WP_027418106.1

27. CO2 transporter via diffusion (periplasm)
   CO2 [periplasm] <=> CO2 [cytosol]
   Genes: none (spontaneous)

28. D-alanine transport in via proton symport (periplasm)
   D-Alanine [periplasm] + H+ [periplasm] => D-Alanine [cytosol] + H+ [cytosol]

29. D-arabinose transport via proton antiport (periplasm)
   H+ [periplasm] + D Arabinose [cytosol] => H+ [cytosol] + D Arabinose [periplasm]
   Genes: WP_027419677.1

30. Ethanol reversible transport via diffusion (periplasm)
   Ethanol [periplasm] <=> Ethanol [cytosol]
   Genes: none (spontaneous)

31. Fatty-acid--CoA ligase (isobutanoate transport via vectoral Co-A coupling)
   ATP [cytosol] + CoA [cytosol] + H+ [periplasm] + Isobutyrate [periplasm] => AMP [cytosol] + H+ [cytosol] + Diphosphate [cytosol] + Isobutyryl-CoA [cytosol]
   Genes: WP_051568507.1

32. Fatty-acid--CoA ligase (butanoate transport via vectoral Co-A coupling)
   ATP [cytosol] + CoA [cytosol] + Butyrate (n-C4:0) [periplasm] + H+ [periplasm] => AMP [cytosol] + Butanoyl-CoA [cytosol] + H+ [cytosol] + Diphosphate [cytosol]
   Genes: WP_051568507.1

33. Fatty-acid--CoA ligase (isovalerate transport via vectoral Co-A coupling)
   ATP [cytosol] + CoA [cytosol] + H+ [periplasm] + 3-Methylbutanoic acid [periplasm] => AMP [cytosol] + H+ [cytosol] + Diphosphate [cytosol] + Isovaleryl-CoA [cytosol]
   Genes: WP_051568507.1

34. D-galacturonate transport via proton symport, reversible (periplasm)
   D-Galacturonate [periplasm] + H+ [periplasm] <=> D-Galacturonate [cytosol] + H+ [cytosol]
   Genes: WP_027419976.1

35. D-glucuronate transport via proton symport, reversible (periplasm)
   D-Glucuronate [periplasm] + H+ [periplasm] <=> D-Glucuronate [cytosol] + H+ [cytosol]
   Genes: WP_027419976.1

36. L-glutamate transport via proton symport, reversible (periplasm)
   L-Glutamate [periplasm] + H+ [periplasm] <=> L-Glutamate [cytosol] + H+ [cytosol]
   Genes: WP_035846973.1

37. Glycerol transport via channel (periplasm)
   Glycerol [cytosol] <=> Glycerol [periplasm]
   Genes: none (spontaneous)

38. Guanine transport via diffusion (periplasm)
   Guanine [periplasm] <=> Guanine [cytosol]

39. Bicarbonate transport (Na/HCO3 cotransport periplasme)
   Sodium [periplasm] + Bicarbonate [periplasm] => Bicarbonate [cytosol] + Sodium [cytosol]
   Genes: WP_027419463.1

40. H2O transport via diffusion (periplasm)
   H2O [periplasm] <=> H2O [cytosol]
   Genes: none (spontaneous)

41. Hydrogen transport diffusion (periplasm)
   H2 [periplasm] <=> H2 [cytosol]
   Genes: none (spontaneous)

42. Hypoxanthine transport (periplasm)
   Hypoxanthine [periplasm] <=> Hypoxanthine [cytosol]

43. L-isoleucine transport via ABC system (periplasm)
   ATP [cytosol] + H2O [cytosol] + L-Isoleucine [periplasm] => ADP [cytosol] + H+ [cytosol] + L-Isoleucine [cytosol] + Phosphate [cytosol]

44. Na+/myo-inositol symporter (periplasm)
   Myo-Inositol [periplasm] + Sodium [periplasm] => Myo-Inositol [cytosol] + Sodium [cytosol]
   Genes: WP_027420832.1

45. KDO(2)-lipid IV A transport via ABC system (periplasm)
   ATP [cytosol] + H2O [cytosol] + KDO(2)-lipid IV(A) [cytosol] => ADP [cytosol] + H+ [cytosol] + Phosphate [cytosol] + KDO(2)-lipid IV(A) [periplasm]
   Genes: WP_027419389.1 or WP_072032218.1

46. L-alanyl-L-glutamate transport in via proton symport (periplasm)
   L-alanine-L-glutamate [periplasm] + H+ [periplasm] => L-alanine-L-glutamate [cytosol] + H+ [cytosol]
   Genes: WP_027419426.1

47. L-leucine transport via ABC system (periplasm)
   ATP [cytosol] + H2O [cytosol] + L-Leucine [periplasm] => ADP [cytosol] + H+ [cytosol] + L-Leucine [cytosol] + Phosphate [cytosol]

48. Methanol reversible transport via diffusion (periplasm)
   Methanol [periplasm] <=> Methanol [cytosol]
   Genes: none (spontaneous)

49. Ammonium transport out via K+ antiport (periplasm)
   Potassium [cytosol] + Ammonium [periplasm] => Ammonium [cytosol] + Potassium [periplasm]
   Genes: WP_051568693.1

50. Oxalate:Formate antiporter (periplasm)
   Formate [cytosol] + Oxalate [periplasm] <=> Oxalate [cytosol] + Formate [periplasm]

51. Phosphatidate transport via ABC system (n-C12:0, periplasm)
   ATP [cytosol] + H2O [cytosol] + 1,2-didodecanoyl-sn-glycerol 3-phosphate [cytosol] => ADP [cytosol] + H+ [cytosol] + Phosphate [cytosol] + 1,2-didodecanoyl-sn-glycerol 3-phosphate [periplasm]
   Genes: WP_027418498.1 or WP_027419389.1 or WP_072032218.1

52. Phosphatidate transport via ABC system (n-C14:0, periplasm)
   ATP [cytosol] + H2O [cytosol] + 1,2-ditetradecanoyl-sn-glycerol 3-phosphate [cytosol] => ADP [cytosol] + H+ [cytosol] + Phosphate [cytosol] + 1,2-ditetradecanoyl-sn-glycerol 3-phosphate [periplasm]
   Genes: WP_027418498.1 or WP_027419389.1 or WP_072032218.1

53. Phosphatidate transport via ABC system (n-C16:0, periplasm)
   ATP [cytosol] + H2O [cytosol] + 1,2-dihexadecanoyl-sn-glycerol 3-phosphate [cytosol] => ADP [cytosol] + H+ [cytosol] + Phosphate [cytosol] + 1,2-dihexadecanoyl-sn-glycerol 3-phosphate [periplasm]
   Genes: WP_027418498.1 or WP_027419389.1 or WP_072032218.1

54. Phosphatidate transport via ABC system (n-C16:1, periplasm)
   ATP [cytosol] + H2O [cytosol] + 1,2-dihexadec-9-enoyl-sn-glycerol 3-phosphate [cytosol] => ADP [cytosol] + H+ [cytosol] + Phosphate [cytosol] + 1,2-dihexadec-9-enoyl-sn-glycerol 3-phosphate [periplasm]
   Genes: WP_027418498.1 or WP_027419389.1 or WP_072032218.1

55. Phosphatidate transport via ABC system (n-C18:0, periplasm)
   ATP [cytosol] + H2O [cytosol] + 1,2-dioctadecanoyl-sn-glycerol 3-phosphate [cytosol] => ADP [cytosol] + H+ [cytosol] + Phosphate [cytosol] + 1,2-dioctadecanoyl-sn-glycerol 3-phosphate [periplasm]
   Genes: WP_027418498.1 or WP_027419389.1 or WP_072032218.1

56. Phosphatidate transport via ABC system (n-C18:1, periplasm)
   ATP [cytosol] + H2O [cytosol] + 1,2-dioctadec-11-enoyl-sn-glycerol 3-phosphate [cytosol] => ADP [cytosol] + H+ [cytosol] + Phosphate [cytosol] + 1,2-dioctadec-11-enoyl-sn-glycerol 3-phosphate [periplasm]
   Genes: WP_027418498.1 or WP_027419389.1 or WP_072032218.1

57. Phosphatidylethanolamine transport via ABC system (n-C12:0, periplasm)
   ATP [cytosol] + H2O [cytosol] + Phosphatidylethanolamine (didodecanoyl, n-C12:0) [cytosol] => ADP [cytosol] + H+ [cytosol] + Phosphate [cytosol] + Phosphatidylethanolamine (didodecanoyl, n-C12:0) [periplasm]
   Genes: WP_027418498.1 or WP_027419389.1 or WP_072032218.1

58. Phosphatidylethanolamine transport via ABC system (n-C14:0, periplasm)
   ATP [cytosol] + H2O [cytosol] + Phosphatidylethanolamine (ditetradecanoyl, n-C14:0) [cytosol] => ADP [cytosol] + H+ [cytosol] + Phosphate [cytosol] + Phosphatidylethanolamine (ditetradecanoyl, n-C14:0) [periplasm]
   Genes: WP_027418498.1 or WP_027419389.1 or WP_072032218.1

59. Phosphatidylethanolamine transport via ABC system (n-C14:1, periplasm)
   ATP [cytosol] + H2O [cytosol] + Phosphatidylethanolamine (ditetradec-7-enoyl, n-C14:1) [cytosol] => ADP [cytosol] + H+ [cytosol] + Phosphate [cytosol] + Phosphatidylethanolamine (ditetradec-7-enoyl, n-C14:1) [periplasm]
   Genes: WP_027418498.1 or WP_027419389.1 or WP_072032218.1

60. Phosphatidylethanolamine transport via ABC system (n-C16:0, periplasm)
   ATP [cytosol] + H2O [cytosol] + Phosphatidylethanolamine (dihexadecanoyl, n-C16:0) [cytosol] => ADP [cytosol] + H+ [cytosol] + Phosphate [cytosol] + Phosphatidylethanolamine (dihexadecanoyl, n-C16:0) [periplasm]
   Genes: WP_027418498.1 or WP_027419389.1 or WP_072032218.1

61. Phosphatidylethanolamine transport via ABC system (n-C16:1, periplasm)
   ATP [cytosol] + H2O [cytosol] + Phosphatidylethanolamine (dihexadec-9enoyl, n-C16:1) [cytosol] => ADP [cytosol] + H+ [cytosol] + Phosphate [cytosol] + Phosphatidylethanolamine (dihexadec-9enoyl, n-C16:1) [periplasm]
   Genes: WP_027418498.1 or WP_027419389.1 or WP_072032218.1

62. Phosphatidylethanolamine transport via ABC system (n-C18:0, periplasm)
   ATP [cytosol] + H2O [cytosol] + Phosphatidylethanolamine (dioctadecanoyl, n-C18:0) [cytosol] => ADP [cytosol] + H+ [cytosol] + Phosphate [cytosol] + Phosphatidylethanolamine (dioctadecanoyl, n-C18:0) [periplasm]
   Genes: WP_027418498.1 or WP_027419389.1 or WP_072032218.1

63. Phosphatidylethanolamine transport via ABC system (n-C18:1, periplasm)
   ATP [cytosol] + H2O [cytosol] + Phosphatidylethanolamine (dioctadec-11-enoyl, n-C18:1) [cytosol] => ADP [cytosol] + H+ [cytosol] + Phosphate [cytosol] + Phosphatidylethanolamine (dioctadec-11-enoyl, n-C18:1) [periplasm]
   Genes: WP_027418498.1 or WP_027419389.1 or WP_072032218.1

64. Phosphatidylglycerol transport via ABC system (n-C12:0, periplasm)
   ATP [cytosol] + H2O [cytosol] + Phosphatidylglycerol (didodecanoyl, n-C12:0) [cytosol] => ADP [cytosol] + H+ [cytosol] + Phosphate [cytosol] + Phosphatidylglycerol (didodecanoyl, n-C12:0) [periplasm]
   Genes: WP_027418498.1 or WP_027419389.1 or WP_072032218.1

65. Phosphatidylglycerol transport via ABC system (n-C14:0, periplasm)
   ATP [cytosol] + H2O [cytosol] + Phosphatidylglycerol (ditetradecanoyl, n-C14:0) [cytosol] => ADP [cytosol] + H+ [cytosol] + Phosphate [cytosol] + Phosphatidylglycerol (ditetradecanoyl, n-C14:0) [periplasm]
   Genes: WP_027418498.1 or WP_027419389.1 or WP_072032218.1

66. Phosphatidylglycerol transport via ABC system (n-C14:1, periplasm)
   ATP [cytosol] + H2O [cytosol] + Phosphatidylglycerol (ditetradec-7-enoyl, n-C14:1) [cytosol] => ADP [cytosol] + H+ [cytosol] + Phosphate [cytosol] + Phosphatidylglycerol (ditetradec-7-enoyl, n-C14:1) [periplasm]
   Genes: WP_027418498.1 or WP_027419389.1 or WP_072032218.1

67. Phosphatidylglycerol transport via ABC system (n-C16:0, periplasm)
   ATP [cytosol] + H2O [cytosol] + Phosphatidylglycerol (dihexadecanoyl, n-C16:0) [cytosol] => ADP [cytosol] + H+ [cytosol] + Phosphate [cytosol] + Phosphatidylglycerol (dihexadecanoyl, n-C16:0) [periplasm]
   Genes: WP_027418498.1 or WP_027419389.1 or WP_072032218.1

68. Phosphatidylglycerol transport via ABC system (n-C16:1, periplasm)
   ATP [cytosol] + H2O [cytosol] + Phosphatidylglycerol (dihexadec-9-enoyl, n-C16:1) [cytosol] => ADP [cytosol] + H+ [cytosol] + Phosphate [cytosol] + Phosphatidylglycerol (dihexadec-9-enoyl, n-C16:1) [periplasm]
   Genes: WP_027418498.1 or WP_027419389.1 or WP_072032218.1

69. Phosphatidylglycerol transport via ABC system (n-C18:1, periplasm)
   ATP [cytosol] + H2O [cytosol] + Phosphatidylglycerol (dioctadec-11-enoyl, n-C18:1) [cytosol] => ADP [cytosol] + H+ [cytosol] + Phosphate [cytosol] + Phosphatidylglycerol (dioctadec-11-enoyl, n-C18:1) [periplasm]
   Genes: WP_027418498.1 or WP_027419389.1 or WP_072032218.1

70. Phosphatidylglycerophosphate transport via ABC system (n-C12:0, periplasm)
   ATP [cytosol] + H2O [cytosol] + Phosphatidylglycerophosphate (didodecanoyl, n-C12:0) [cytosol] => ADP [cytosol] + H+ [cytosol] + Phosphate [cytosol] + Phosphatidylglycerophosphate (didodecanoyl, n-C12:0) [periplasm]
   Genes: WP_027418498.1 or WP_027419389.1 or WP_072032218.1

71. Phosphatidylglycerophosphate transport via ABC system (n-C14:0, periplasm)
   ATP [cytosol] + H2O [cytosol] + Phosphatidylglycerophosphate (ditetradecanoyl, n-C14:0) [cytosol] => ADP [cytosol] + H+ [cytosol] + Phosphate [cytosol] + Phosphatidylglycerophosphate (ditetradecanoyl, n-C14:0) [periplasm]
   Genes: WP_027418498.1 or WP_027419389.1 or WP_072032218.1

72. Phosphatidylglycerophosphate transport via ABC system (n-C14:1, periplasm)
   ATP [cytosol] + H2O [cytosol] + Phosphatidylglycerophosphate (ditetradec-7-enoyl, n-C14:1) [cytosol] => ADP [cytosol] + H+ [cytosol] + Phosphate [cytosol] + Phosphatidylglycerophosphate (ditetradec-7-enoyl, n-C14:1) [periplasm]
   Genes: WP_027418498.1 or WP_027419389.1 or WP_072032218.1

73. Phosphatidylglycerophosphate transport via ABC system (n-C16:0, periplasm)
   ATP [cytosol] + H2O [cytosol] + Phosphatidylglycerophosphate (dihexadecanoyl, n-C16:0) [cytosol] => ADP [cytosol] + H+ [cytosol] + Phosphate [cytosol] + Phosphatidylglycerophosphate (dihexadecanoyl, n-C16:0) [periplasm]
   Genes: WP_027418498.1 or WP_027419389.1 or WP_072032218.1

74. Phosphatidylglycerophosphate transport via ABC system (n-C16:1, periplasm)
   ATP [cytosol] + H2O [cytosol] + Phosphatidylglycerophosphate (dihexadec-9-enoyl, n-C16:1) [cytosol] => ADP [cytosol] + H+ [cytosol] + Phosphate [cytosol] + Phosphatidylglycerophosphate (dihexadec-9-enoyl, n-C16:1) [periplasm]
   Genes: WP_027418498.1 or WP_027419389.1 or WP_072032218.1

75. Phosphatidylglycerophosphate transport via ABC system (n-C18:1, periplasm)
   ATP [cytosol] + H2O [cytosol] + Phosphatidylglycerophosphate (dioctadec-11-enoyl, n-C18:1) [cytosol] => ADP [cytosol] + H+ [cytosol] + Phosphate [cytosol] + Phosphatidylglycerophosphate (dioctadec-11-enoyl, n-C18:1) [periplasm]
   Genes: WP_027418498.1 or WP_027419389.1 or WP_072032218.1

76. H+/Propionate symporter (periplasm)
   H+ [periplasm] + Propionate (n-C3:0) [periplasm] => H+ [cytosol] + Propionate (n-C3:0) [cytosol]
   Genes: WP_027418106.1

77. Na+/Propionate symporter (periplasm)
   Sodium [periplasm] + Propionate (n-C3:0) [periplasm] => Sodium [cytosol] + Propionate (n-C3:0) [cytosol]
   Genes: WP_027418106.1

78. L-Prolinylglycine (Pro-Gly) transport via ABC system (periplasm)
   ATP [cytosol] + H2O [cytosol] + L-Prolinylglycine [periplasm] => ADP [cytosol] + H+ [cytosol] + Phosphate [cytosol] + L-Prolinylglycine [cytosol]

79. Pyruvate reversible transport via proton symport (periplasm)
   H+ [periplasm] + Pyruvate [periplasm] <=> H+ [cytosol] + Pyruvate [cytosol]
   Genes: WP_027418106.1

80. Pyruvate transport via sodium symport
   Sodium [periplasm] + Pyruvate [periplasm] => Sodium [cytosol] + Pyruvate [cytosol]
   Genes: WP_027418106.1

81. Salmochelin S4 transport via ABC system periplasm
   ATP [cytosol] + H2O [cytosol] + Salmochelin-S4 [cytosol] => ADP [cytosol] + H+ [cytosol] + Phosphate [cytosol] + Salmochelin-S4 [periplasm]
   Genes: WP_027420449.1

82. Sulfite transport via ABC system (periplasm)
   ATP [cytosol] + H2O [cytosol] + Sulfite [periplasm] => ADP [cytosol] + H+ [cytosol] + Phosphate [cytosol] + Sulfite [cytosol]

83. Taurine transport via ABC system (periplasm), EC 3.6.3.36
   ATP [cytosol] + H2O [cytosol] + Taurine [periplasm] => ADP [cytosol] + H+ [cytosol] + Phosphate [cytosol] + Taurine [cytosol]

84. L-valine transport via ABC system (periplasm)
   ATP [cytosol] + H2O [cytosol] + L-Valine [periplasm] => ADP [cytosol] + H+ [cytosol] + Phosphate [cytosol] + L-Valine [cytosol]

85. Arsenate reversible transport via symport (periplasm)
   H+ [periplasm] + Arsenate [periplasm] <=> Arsenate [cytosol] + H+ [cytosol]

86. Arsenate transporter via sodium antiport (periplasm)
   Arsenate [cytosol] + Sodium [periplasm] => Sodium [cytosol] + Arsenate [periplasm]
   Genes: WP_035843211.1

Genes: WP_027418106.1, WP_035843211.1, WP_035846973.1, WP_027419677.1, WP_051568507.1, WP_027419976.1, WP_027419463.1, WP_027420832.1, WP_027419389.1, WP_072032218.1, WP_027419426.1, WP_051568693.1, WP_027418498.1, WP_027420449.1

Subsystem: Transport, Inner Membrane